Ubiquinone biosynthesis in Lutibaculum baratangense AMV1

Class: Cofactor biosynthesis. Proteins placed by automatic annotation (unreviewed entries).

Member: 4-hydroxybenzoate polyprenyltransferase (EC 2.5.1.39). Genes: ubiA (N177_3722, V4R8S9)
  all-trans-octaprenyl diphosphate + 4-hydroxybenzoate = 4-hydroxy-3-(all-trans-octaprenyl)benzoate + diphosphate [RHEA:27782]
Member: 2-methoxy-6-polyprenyl-1,4-benzoquinol methylase (EC 2.1.1.201); demethylmenaquinone methyltransferase (EC 2.1.1.163). Genes: ubiE (N177_1180, V4RRQ8)
  a 2-methoxy-6-(all-trans-polyprenyl)benzene-1,4-diol + S-adenosyl-L-methionine = a 5-methoxy-2-methyl-3-(all-trans-polyprenyl)benzene-1,4-diol + S-adenosyl-L-homocysteine + H(+) [RHEA:28286]
  a 2-demethylmenaquinol + S-adenosyl-L-methionine = a menaquinol + S-adenosyl-L-homocysteine + H(+) [RHEA:42640]
Member: 3-demethylubiquinol 3-O-methyltransferase (EC 2.1.1.64); 2-polyprenyl-6-hydroxyphenol methylase (EC 2.1.1.222). Genes: ubiG (N177_2532, V4TCQ5)
  a 3-demethylubiquinol + S-adenosyl-L-methionine = a ubiquinol + S-adenosyl-L-homocysteine + H(+) [RHEA:44380]
  a 3-(all-trans-polyprenyl)benzene-1,2-diol + S-adenosyl-L-methionine = a 2-methoxy-6-(all-trans-polyprenyl)phenol + S-adenosyl-L-homocysteine + H(+) [RHEA:31411]
Other members. Genes: N177_2861 (V4RCR0), N177_1181 (V4RI88), N177_0808 (V4RMT0)
